Organism: Filibacter tadaridae. Proteins placed by automatic annotation (unreviewed entries).

Sub-pathway: L-homoserine from L-aspartate
Step 1 of 3: aspartate kinase (EC 2.7.2.4). Genes: yclM (FILTAD_00138, A0A3P5WAU6), lysC_2 (FILTAD_02870, A0A3P5XLW3)
  L-aspartate + ATP = 4-phospho-L-aspartate + ADP [RHEA:23776]
Step 2 of 3: aspartate-semialdehyde dehydrogenase (EC 1.2.1.11). Genes: asd (FILTAD_02255, A0A3P5X635)
  L-aspartate 4-semialdehyde + phosphate + NADP(+) = 4-phospho-L-aspartate + NADPH + H(+) [RHEA:24284]
Step 3 of 3: homoserine dehydrogenase (EC 1.1.1.3). Genes: hom_1 (FILTAD_00139, A0A3P5WU61), hom_2 (FILTAD_00528, A0A3P5X1H2)
  L-homoserine + NADP(+) = L-aspartate 4-semialdehyde + NADPH + H(+) [RHEA:15761]

Sub-pathway: L-methionine from L-homocysteine (MetE route)
Step 1 of 1: 5-methyltetrahydropteroyltriglutamate--homocysteine S-methyltransferase (EC 2.1.1.14). Genes: metE (FILTAD_01784, A0A3P5XBC7)
  5-methyltetrahydropteroyltri-L-glutamate + L-homocysteine = tetrahydropteroyltri-L-glutamate + L-methionine [RHEA:21196]

Sub-pathway: O-acetyl-L-homoserine from L-homoserine
Step 1 of 1: homoserine O-acetyltransferase (EC 2.3.1.31). Genes: metX (FILTAD_00529, A0A3P5WHZ3), metA (FILTAD_02976, A0A3P5XFG5)
  L-homoserine + acetyl-CoA = O-acetyl-L-homoserine + CoA [RHEA:13701]

Pathway: L-methionine biosynthesis via de novo pathway (amino-acid biosynthesis) in Filibacter tadaridae.
